Target: WSCD2
Organism: Homo sapiens
Evidence: text mining, prediction, high-throughput screens or automatic expansion of pathway diagrams; not curated as such by hand
Identifier: Q2TBF2
Protein name: Sialate:O-sulfotransferase 2

Text-mined or predicted regulation:
- Transcription factors without a cited paper, each regulates transcription of WSCD2: ADNP, ATF1, ATF7, CREB3, E2F5, EOMES, GFI1B, HINFP, IKZF1, MAFB, MAFG, MEIS2, PBX2, PDX1, REST, SMAD4, SOX6, STAT2, ZKSCAN1, ZNF24, ZNF644 [ReMap, DoRothEA confidence D]; CEBPA, CTCF, E2F1, EGR1, FOS, FOXA1, GATA3, HNF4A, RUNX1, STAT1, TFAP2C [PAZAR, DoRothEA confidence D]; ESR1 [ARACNe-GTEx, PAZAR, DoRothEA confidence D]; PKNOX1 [JASPAR, ReMap, DoRothEA confidence C]; SPIB [HOCOMOCO, ReMap, DoRothEA confidence C]